EMBL GEMs Desulfotomaculum reducens MI 1: genome-scale metabolic model of Desulfotomaculum reducens MI 1
Built automatically with CarveMe from the RefSeq genome (Machado et al. 2018, PMID 30192979).

The model has 1307 reactions, 984 metabolites and 646 genes. Metabolites by compartment: cytosol 703, periplasm 147, extracellular space 134.
The model file names no subsystems; reactions are grouped by the subsystem or pathway that their identifiers have in BiGG, VMH, KEGG or MetaCyc, so a group may be only a fragment of its pathway.

Subsystems (reactions, genes):
- Exchange and demand reactions: 135, 0
- Cofactor and Prosthetic Group Biosynthesis: 107, 89
- Cell Envelope Biosynthesis: 97, 40
- Glycerophospholipid metabolism: 92, 10
- Nucleotide Salvage Pathway: 87, 46
- Transport, Inner Membrane: 83, 43
- Transport, Outer Membrane Porin: 63, 1
- Transport: 59, 67
- Alternate Carbon Metabolism: 55, 46
- Membrane Lipid Metabolism: 50, 15
- Transport, extracellular: 34, 25
- Arginine and proline metabolism: 25, 24
- Tyrosine, Tryptophan, and Phenylalanine Metabolism: 24, 32
- Purine and Pyrimidine Biosynthesis: 22, 24
- Inorganic Ion Transport and Metabolism: 19, 14
- Glycolysis / Gluconeogenesis: 19, 28
- Valine, leucine, and isoleucine metabolism: 17, 15
- Reactions with no subsystem: 17, 15
- Threonine and Lysine Metabolism: 14, 18
- Cysteine Metabolism: 13, 13
- Murein Recycling: 13, 8
- Oxidative Phosphorylation: 12, 14
- Folate Metabolism: 11, 13
- Murein Biosynthesis: 11, 6
- Transport, Outer Membrane: 10, 1
- Amino Acid Metabolism: 10, 8
- Vitamins and Cofactor Biosynthesis: 9, 10
- Histidine metabolism: 9, 11
- Energy Metabolism: 9, 16
- Pyruvate metabolism: 8, 12
- Amino acids and related molecules: 7, 6
- Pentose phosphate pathway: 7, 7
- Glycine and Serine Metabolism: 7, 8
- 4 hydroxyphenylacetate catabolism: 6, 1
- Lipids: 6, 5
- Citric Acid Cycle: 6, 11
- Nitrogen metabolism: 6, 4
- Aromatic Compound degradation: 5, 3
- Methionine Metabolism: 5, 4
- Alanine and Aspartate Metabolism: 5, 8
- Valine, leucine and isoleucine degradation: 5, 3
- Sulfur metabolism: 5, 4
- Nucleotide Metabolism: 4, 4
- Purine metabolism: 4, 2
- Fatty Acid Metabolism: 4, 0
- Lipopolysaccharide Biosynthesis / Recycling: 4, 0
- Fatty Acid Degradation: 3, 4
- Riboflavin metabolism: 3, 3
- TCA cycle: 3, 3
- Methylglyoxal Metabolism: 3, 3
- Pyrimidine metabolism: 3, 3
- Folate biosynthesis: 3, 3
- Fatty acid activation: 3, 1
- Fructose and mannose metabolism: 3, 3
- Carbohydrates and related molecules: 3, 4
- Glycine, serine, alanine, and threonine metabolism: 3, 2
- Central Metabolism: 3, 4
- Anaplerotic Reactions: 3, 4
- Nucleotides: 2, 2
- Glycerolipid metabolism: 2, 2
- Tryptophan metabolism: 2, 3
- Butanoate metabolism: 2, 2
- Membrane bioenergetics: 2, 3
- Galactose metabolism: 2, 0
- Glutamate metabolism: 2, 2
- NAD Metabolism: 2, 3
- Biomass and maintenance functions: 2, 3
- Nucleotides and nucleic acids: 2, 4
- Benzoate degradation: 1, 1
- Urea cycle and metabolism of amino groups: 1, 0
- Tyrosine metabolism: 1, 0
- Aminosugars metabolism: 1, 0
- Thiamine metabolism: 1, 0
- IMP Biosynthesis: 1, 1
- Phenylacetyl-CoA pathway: 1, 0
- Methane metabolism: 1, 4
- Wood Ljungadhl Pathway: 1, 1
- Iron uptake and metabolism: 1, 0
- Glycine, serine and threonine metabolism: 1, 5
- One carbon pool by folate: 1, 1
- Putative Transporters: 1, 1
- Glyoxylate and dicarboxylate metabolism: 1, 2
- Calvin cycle/Pentose phosphate pathway: 1, 0
- Glutathione metabolism: 1, 1
- Nitrite metabolism: 1, 1
- Starch and sucrose metabolism: 1, 1
- 1 2 Propanediol Catabolism: 1, 0
- Nitrate Reduction Pathway: 1, 0
- Phenylalanine metabolism: 1, 0
- Vitamin B6 metabolism: 1, 1
- Pentose and glucuronate interconversions: 1, 1
- Secondary transporters: 1, 0
- Alanine, aspartate and glutamate metabolism: 1, 1
- Oxidoreduction of electron transfer metabolites: 1, 0
- SUCC transport: 1, 1
- FUM transport: 1, 0
- Lipopolysaccharide biosynthesis: 1, 1
- ATP-driven transport: 1, 5
- Aminosugar metabolism: 1, 2

Biomass reaction Biomass reaction: 0.000215957 10-Formyltetrahydrofolate + 0.497466 L-Alanine + 0.000215957 S-Adenosyl-L-methionine + 0.286451 L-Arginine + 0.233442 L-Asparagine + 0.233442 L-Aspartate + 52.4155 ATP + 0.00504062 Calcium + 0.00504062 Chloride + 0.000557809 Coenzyme A + 9.68419e-05 Co2+ + 0.129292 CTP + 0.000686609 Cu2+ + 0.0886878 L-Cysteine + 0.0253397 DATP + 0.0261638 DCTP + 0.0261638 DGTP + 0.0253397 DTTP + 0.000215957 Flavin adenine dinucleotide oxidized + 0.00650293 Fe2+ + 0.00756142 Fe3+ + 0.254849 L-Glutamine + 0.254849 L-Glutamate + 0.59329 Glycine + 0.208303 GTP + 47.0666 H2O + 0.0917461 L-Histidine + 0.281354 L-Isoleucine + 0.189029 Potassium + 0.436303 L-Leucine + 0.332324 L-Lysine + 0.148832 L-Methionine + 0.00840103 Magnesium + 0.000215957 5,10-Methylenetetrahydrofolate + 0.000669178 Mn2+ + 9.68419e-05 Menaquinol 8 + 0.00177318 Nicotinamide adenine dinucleotide + 0.000432883 Nicotinamide adenine dinucleotide phosphate + 0.179414 L-Phenylalanine + 0.214074 L-Proline + 0.000215957 Pyridoxal 5'-phosphate + 0.000215957 Riboflavin + 0.208977 L-Serine + 0.004201 Sulfate + 0.000215957 5,6,7,8-Tetrahydrofolate + 0.000215957 Thiamine diphosphate + 0.245675 L-Threonine + 0.0550478 L-Tryptophan + 0.133541 L-Tyrosine + 0.0968419 Undecaprenyl-diphospho-N-acetylmuramoyl-(N-acetylglucosamine)-L-ala-D-glu-meso-2,6-diaminopimeloyl-D-ala-D-ala + 0.139553 UTP + 0.409798 L-Valine + 0.000330231 Zinc => 52.2462 ADP + 52.2462 H+ + 52.242 Phosphate + 0.749462 Diphosphate